UMP biosynthesis via salvage pathway in Priestia filamentosa

Class: Pyrimidine metabolism. Proteins placed by automatic annotation (unreviewed entries).

Sub-pathway: UMP from uracil
Step 1 of 1: uracil phosphoribosyltransferase (EC 2.4.2.9). Genes: upp (BEH_23435, A0A0H4KQZ3)
  UMP + diphosphate = 5-phospho-alpha-D-ribose 1-diphosphate + uracil [RHEA:13017]

Sub-pathway: UMP from uridine
Step 1 of 1: uridine/cytidine kinase (EC 2.7.1.48). Genes: udk (BEH_20305, A0A1X7CVV3)
  uridine + ATP = UMP + ADP + H(+) [RHEA:16825]
  cytidine + ATP = CMP + ADP + H(+) [RHEA:24674]
